Organism: Prochlorococcus marinus subsp. marinus str. CCMP1375. Proteins placed by automatic annotation (unreviewed entries).

Member: 6-carboxytetrahydropterin synthase (EC 4.1.2.50). Genes: Pro_0583 (Q7VD06), Pro_0127 (Q7VE86)
  7,8-dihydroneopterin 3'-triphosphate + H2O = 6-carboxy-5,6,7,8-tetrahydropterin + triphosphate + acetaldehyde + 2 H(+) [RHEA:27966]

Pathway: 7-cyano-7-deazaguanine biosynthesis (purine metabolism) in Prochlorococcus marinus subsp. marinus str. CCMP1375.
